A KEGG organism pathway
Organism: Paenibacillus azoreducens (Prokaryotes > Bacteria > Bacilli > Paenibacillus)
Genes are placed on KEGG's reference pathway by orthology. The organism may not use every step.
Only part of this genome's gene assignments is listed here.

Reactions:
- GTP => 2,5-Diamino-6-(5-phospho-D-ribosylamino)pyrimidin-4(3H)-one. GTP + 4 H2O <=> Formate + 2,5-Diamino-6-(5-phospho-D-ribosylamino)pyrimidin-4(3H)-one + 2 Orthophosphate (R00425, EC 3.5.4.25). Catalysed by 3,4-dihydroxy 2-butanone 4-phosphate synthase / GTP cyclohydrolase II: ribBA (PAJ34TS1_23270).
- 7-Carboxy-7-carbaguanine => 7-Cyano-7-carbaguanine. 2 ATP + Ammonia + 7-Carboxy-7-carbaguanine <=> 2 AMP + 2 Diphosphate + 7-Cyano-7-carbaguanine (R09978, EC 6.3.4.20). Catalysed by 7-cyano-7-deazaguanine synthase: queC (PAJ34TS1_29560).
- 7-Cyano-7-carbaguanine => 7-Aminomethyl-7-carbaguanine. 7-Aminomethyl-7-carbaguanine + 2 NADP+ <=> 7-Cyano-7-carbaguanine + 2 NADPH + 2 H+ (R07605, EC 1.7.1.13). Catalysed by 7-cyano-7-deazaguanine reductase: queF (PAJ34TS1_29530).
- (8S)-3',8-Cyclo-7,8-dihydroguanosine 5'-triphosphate => Precursor Z. (8S)-3',8-Cyclo-7,8-dihydroguanosine 5'-triphosphate + H2O <=> Precursor Z + Diphosphate (R11372, EC 4.6.1.17). Catalysed by cyclic pyranopterin monophosphate synthase: moaC (PAJ34TS1_55710).

Name of this pathway: Folate biosynthesis - Paenibacillus azoreducens
KEGG pathway pazr00790
Class: Metabolism > Metabolism of cofactors and vitamins

Modules complete in this genome:
- PreQ1 biosynthesis, GTP => 7-Aminomethyl-7-deazaguanine (M00988)
